Clusters of the STRING functional association network
Organism: Equus caballus

B-Box C-terminal domain, and Negative regulation of viral transcription: TRIM9, TRIM59, TRIM11, TRIM8, TRIM3, TRIM66, TRIM62, LOC111772291, TRIM44, TRIM2
B-Box C-terminal domain, and Negative regulation of viral transcription: TRIM11, TRIM8, TRIM3, TRIM66, LOC111772291
PAC2 family, and Proteasome assembly: POMP, LOC100058979, PSMG3, ENSECAP00000040926, PSMG4
Mixed, incl. Regulation of protein K48-linked ubiquitination, and Positive regulation of antifungal innate immune response: TRIM9, TRIM59, TRIM62, TRIM44, TRIM2
Mixed, incl. COS domain, and Positive regulation of viral entry into host cell: LOC111769716, TRIM54, TRIM42, TRIM14, TRIM69, TRIM38, TRIM23
Regulation of innate immune responses to cytosolic DNA, and Regulation of protein oligomerization: TRIM32, ZDHHC1, NLRC3, TRIM56, NLRX1, STING1
Mixed, incl. Positive regulation of transcription from RNA polymerase II promoter in response to oxidative stress, and Yippee family: TRIM13, TRIM37, YPEL2, CHD6, DPP3
Mixed, incl. Sine oculis-binding protein, and Paralemmin: RAI2, EI24, TP53I3, TRIM6, PALM2AKAP2
Mixed, incl. Poly(ADP-ribose) polymerase, catalytic domain, and Macro domain: COIL, PARP11, OARD1, LOC100630841, DTX3L, PARP4, PON3, PARP9, ADPRHL2, GDAP2, ZC3HAV1L, H2AFY2, LOC102150439, RNF146, PARP12, PARP14, MVP, VWA5B1, HPF1, CHFR, PARP15, ENSECAP00000031027, MACROD1, SH3BP2, PARP1, PARP16, MKI67, PARP6, TNKS, LUZP4, PARG, MACROD2, TEP1, PON2, PARP2, TNKS2, PARP3
Poly(ADP-ribose) polymerase, catalytic domain, and Macro domain: PARP11, LOC100630841, DTX3L, PARP4, PARP9, GDAP2, ZC3HAV1L, H2AFY2, LOC102150439, RNF146, PARP12, PARP14, MVP, HPF1, CHFR, PARP15, MACROD1, SH3BP2, PARP1, PARP16, MKI67, PARP6, TNKS, PARG, MACROD2, TEP1, PARP2, TNKS2, PARP3
Poly(ADP-ribose) polymerase, catalytic domain, and Macro domain: DTX3L, PARP4, PARP9, GDAP2, H2AFY2, LOC102150439, PARP12, PARP14, MVP, HPF1, CHFR, PARP15, MACROD1, PARP1, PARP16, MKI67, PARP6, PARG, MACROD2, TEP1, PARP2, PARP3
Poly(ADP-ribose) polymerase, catalytic domain, and Peptidyl-glutamate ADP-deribosylation: DTX3L, PARP9, LOC102150439, PARP12, PARP14, HPF1, PARP15, MACROD1, PARP1, PARP16, PARP6, PARG, MACROD2, PARP2, PARP3
Poly(ADP-ribose) polymerase, catalytic domain: PARP12, PARP15, PARP16, PARP6, PARP3
Peptidyl-serine ADP-ribosylation, and Peptidyl-glutamate ADP-deribosylation: LOC102150439, HPF1, MACROD1, PARP1, PARG, MACROD2, PARP2
Mixed, incl. Negative regulation of maintenance of sister chromatid cohesion, and phosphatidylinositol-3,4,5-trisphosphate 3-phosphatase activity: LOC100630841, RNF146, SH3BP2, TNKS, TNKS2
Mixed, incl. Magnesium-dependent protein serine/threonine phosphatase complex, and FAR/SIN/STRIPAK complex: PPP4R2, PPP4R3C, STRN4, PPP3CB, MAP3K3, SSH3, CTTNBP2NL, PPP2R5E, PPP2CB, TRAF3IP3, PPP4R3A, SGO1, STK26, CCM2L, PPP2R2C, PPP2R3A, SSH2, MOB4, PPP6C, PPP2R5B, FGFR1OP2, CCM2, STK25, PDCD10, NFATC2, SIKE1, TIPRL, MAP3K2, PPP4C, ITGB1BP1, STRIP1, LCMT2, NFATC1, STRIP2, SFXN5, WDR92, STRN, IGBP1, SLMAP, PPP4R3B, PPP3CC, NFATC3, RCAN1, STRN3, LCMT1, STK24, PPP2R5D, PPP3CA, KRIT1, MAP2K5, PPP2R2D, PPP2R2B, PPP2R2A, PPP4R1, PTPA, LOC100056167, PPP2R1B, C20orf85, PPP2R5A, PPP2R1A
Magnesium-dependent protein serine/threonine phosphatase complex, and Nuclear factor of activated T cells (NFAT): PPP4R2, PPP4R3C, PPP3CB, SSH3, PPP2R5E, PPP2CB, PPP4R3A, SGO1, PPP2R2C, PPP2R3A, SSH2, PPP6C, PPP2R5B, NFATC2, TIPRL, PPP4C, LCMT2, NFATC1, SFXN5, WDR92, IGBP1, PPP4R3B, PPP3CC, NFATC3, RCAN1, LCMT1, PPP2R5D, PPP3CA, PPP2R2D, PPP2R2B, PPP2R2A, PPP4R1, PTPA, LOC100056167, PPP2R1B, C20orf85, PPP2R5A, PPP2R1A
Magnesium-dependent protein serine/threonine phosphatase complex, and Shugoshin 1/2: PPP4R2, PPP4R3C, PPP2R5E, PPP2CB, PPP4R3A, SGO1, PPP2R2C, PPP2R3A, PPP6C, PPP2R5B, TIPRL, PPP4C, SFXN5, IGBP1, PPP4R3B, LCMT1, PPP2R5D, PPP2R2D, PPP2R2B, PPP2R2A, PPP4R1, PTPA, PPP2R1B, PPP2R5A, PPP2R1A
Magnesium-dependent protein serine/threonine phosphatase complex: PPP4R2, PPP4R3C, PPP2R5E, PPP2CB, PPP4R3A, SGO1, PPP2R2C, PPP2R3A, PPP2R5B, PPP4C, PPP4R3B, PPP2R2D, PPP2R2B, PPP2R2A, PPP4R1, PTPA, PPP2R1B, PPP2R5A, PPP2R1A
Protein phosphatase type 2A complex: PPP2R5E, PPP2CB, SGO1, PPP2R2C, PPP2R3A, PPP2R5B, PPP2R2D, PPP2R2B, PPP2R2A, PPP2R1B, PPP2R5A, PPP2R1A
Protein phosphatase type 2A complex: PPP2CB, PPP2R2B, PPP2R2A, PPP2R1B, PPP2R1A
ER membrane insertion complex, and GET complex: CAMLG, SGTB, GET3, GET1, FAM192A, TTC33, SGTA, GET4, UBL4A, BAG6, SLC6A17, UBL4B, RNF126
Protein phosphatase 4 complex: PPP4R2, PPP4R3C, PPP4R3A, PPP4C, PPP4R3B
ER membrane insertion complex, and AAA domain: SGTB, GET3, SGTA, GET4, UBL4A, BAG6, RNF126
Calcineurin-mediated signaling: PPP3CB, SSH3, SSH2, NFATC2, NFATC1, WDR92, PPP3CC, NFATC3, RCAN1, PPP3CA
CLEC7A (Dectin-1) induces NFAT activation: PPP3CB, NFATC1, WDR92, NFATC3, PPP3CA
Mixed, incl. FAR/SIN/STRIPAK complex, and PB1 domain: STRN4, MAP3K3, CTTNBP2NL, TRAF3IP3, STK26, CCM2L, MOB4, FGFR1OP2, CCM2, STK25, PDCD10, SIKE1, MAP3K2, ITGB1BP1, STRIP1, STRIP2, STRN, SLMAP, STRN3, STK24, KRIT1, MAP2K5
Mixed, incl. FAR/SIN/STRIPAK complex, and Far11/STRP: STRN4, CTTNBP2NL, STK25, PDCD10, SIKE1, STRIP1, STRIP2, STRN, SLMAP, STRN3, STK24
FAR/SIN/STRIPAK complex, and Hydrogen peroxide-mediated programmed cell death: STRN4, CTTNBP2NL, STK25, PDCD10, STRN, STK24
Far11/STRP, and SIKE family: SIKE1, STRIP1, STRIP2, SLMAP, STRN3
Mixed, incl. Cerebral cavernous malformations 2, and Mitogen-activated protein kinase kinase kinase 2/3, PB1 domain: MAP3K3, CCM2L, CCM2, MAP3K2, ITGB1BP1, KRIT1, MAP2K5
MASTL Facilitates Mitotic Progression, and Phase 1 - inactivation of fast Na+ channels: CIP2A, ENSA, MASTL, ENSECAP00000037240, ENSECAP00000041641
Mixed, incl. Tau-protein kinase activity, and Serine/threonine-protein kinase pim-1/2/3: TESK1, VSIG10, PIM2, LRRC73, PIM1, TEPSIN, ENSECAP00000023263, ENSECAP00000034026, ENSECAP00000034586, C9orf16, ENSECAP00000042048, CD1B1, ENSECAP00000045023, ENSECAP00000046057
Mixed, incl. ENTH domain, and Tau-protein kinase activity: VSIG10, LRRC73, TEPSIN, C9orf16, ENSECAP00000042048
Serine/threonine-protein kinase pim-1/2/3, and Antigen processing and presentation of lipid antigen via MHC class Ib: TESK1, PIM2, PIM1, CD1B1, ENSECAP00000046057
Mostly uncharacterized, incl. Lanthionine synthetase C-like, and Recoverin family: LOC100069113, OR51B6, DIRAS2, GPR34, SLC38A8, RTN4RL1, OR1D2, LANCL1, SLC16A12, TRIT1, ZBTB43, DHRS3, SCIMP, ROGDI, AMIGO2, LANCL2, SMYD4, RASGRP4, RAB3IL1, RAP2A, HPCAL1, HPCAL4, STAMBPL1, LOC102149773, TNIK, ARHGEF26, EVI5, TMEM120A-2, ZDHHC9, PDE7B, DSCAML1, SPOCK3, OR51B4, USP20, NECAB2
Mostly uncharacterized, incl. ARHGEF16/ARHGEF26, SH3 domain, and STAMBP/STALP-like, MPN domain: LOC100069113, OR51B6, DIRAS2, SLC38A8, OR1D2, SLC16A12, TRIT1, ZBTB43, SCIMP, RASGRP4, HPCAL4, STAMBPL1, ARHGEF26, EVI5, ZDHHC9, PDE7B, OR51B4, USP20, NECAB2
Mixed, incl. Tryptophan/tyrosine permease family, and Antibiotic biosynthesis monooxygenase: SLC38A8, TRIT1, ZBTB43, HPCAL4, EVI5, ZDHHC9, PDE7B, NECAB2
Mixed, incl. ARHGEF16/ARHGEF26, SH3 domain, and Uropod: LOC100069113, OR51B6, DIRAS2, SCIMP, ARHGEF26
Mostly uncharacterized, incl. Lanthionine synthetase C-like, and Ras-related protein Rap2: GPR34, RTN4RL1, LANCL1, DHRS3, ROGDI, AMIGO2, LANCL2, SMYD4, RAB3IL1, RAP2A, HPCAL1, LOC102149773, TNIK, TMEM120A-2, DSCAML1, SPOCK3
